Heme A biosynthesis in Oceanobacillus sojae

Class: Porphyrin-containing compound metabolism. Proteins placed by automatic annotation (unreviewed entries).

Sub-pathway: heme A from heme O
Step 1 of 1: heme a synthase (EC 1.17.99.9). Genes: ctaA (OSO01_13610, A0A511ZGS6)
  Fe(II)-heme o + 2 A + H2O = Fe(II)-heme a + 2 AH2 [RHEA:63388]
